# Histidine metabolism - Rhodomicrobium lacus
KEGG pathway rlac00340
Organism: Rhodomicrobium lacus (Prokaryotes > Bacteria > Alphaproteobacteria > Rhodomicrobium)
Genes are placed on KEGG's reference pathway by orthology. The organism may not use every step.
Only part of this genome's gene assignments is listed here.
Class: Metabolism > Amino acid metabolism

Histidine biosynthesis, PRPP => histidine (module M00026, complete in this genome)
Step 1: 5-Phospho-alpha-D-ribose 1-diphosphate <=> 1-(5-Phospho-D-ribosyl)-ATP. 1-(5-Phospho-D-ribosyl)-ATP + Diphosphate <=> ATP + 5-Phospho-alpha-D-ribose 1-diphosphate (R01071, EC 2.4.2.17). Catalysed by ATP phosphoribosyltransferase: hisG (QMO75_10430).
Step 2: 1-(5-Phospho-D-ribosyl)-ATP => Phosphoribosyl-AMP. 1-(5-Phospho-D-ribosyl)-ATP + H2O <=> Phosphoribosyl-AMP + Diphosphate (R04035, EC 3.6.1.31). Catalysed by phosphoribosyl-ATP pyrophosphohydrolase: QMO75_12440.
Step 3: Phosphoribosyl-AMP => 5-(5-Phospho-D-ribosylaminoformimino)-1-(5-phosphoribosyl)-imidazole-4-carboxamide. Phosphoribosyl-AMP + H2O <=> 5-(5-Phospho-D-ribosylaminoformimino)-1-(5-phosphoribosyl)-imidazole-4-carboxamide (R04037, EC 3.5.4.19). Catalysed by phosphoribosyl-AMP cyclohydrolase: hisI (QMO75_03185).
Step 4: 5-(5-Phospho-D-ribosylaminoformimino)-1-(5-phosphoribosyl)-imidazole-4-carboxamide <=> N-(5'-Phospho-D-1'-ribulosylformimino)-5-amino-1-(5''-phospho-D-ribosyl)-4-imidazolecarboxamide (R04640, EC 5.3.1.16). Catalysed by phosphoribosylformimino-5-aminoimidazole carboxamide ribotide isomerase: hisA (QMO75_07825).
Step 5: N-(5'-Phospho-D-1'-ribulosylformimino)-5-amino-1-(5''-phospho-D-ribosyl)-4-imidazolecarboxamide => D-erythro-1-(Imidazol-4-yl)glycerol 3-phosphate. N-(5'-Phospho-D-1'-ribulosylformimino)-5-amino-1-(5''-phospho-D-ribosyl)-4-imidazolecarboxamide + L-Glutamine <=> D-erythro-1-(Imidazol-4-yl)glycerol 3-phosphate + 1-(5'-Phosphoribosyl)-5-amino-4-imidazolecarboxamide + L-Glutamate (R04558, EC 4.3.2.10). Catalysed by imidazole glycerol-phosphate synthase subunit HisF: hisF (QMO75_15890); imidazole glycerol-phosphate synthase subunit HisH: hisH (QMO75_07815).
Step 6: D-erythro-1-(Imidazol-4-yl)glycerol 3-phosphate => 3-(Imidazol-4-yl)-2-oxopropyl phosphate. D-erythro-1-(Imidazol-4-yl)glycerol 3-phosphate <=> 3-(Imidazol-4-yl)-2-oxopropyl phosphate + H2O (R03457, EC 4.2.1.19). Catalysed by imidazoleglycerol-phosphate dehydratase: hisB (QMO75_07805).
Step 7: 3-(Imidazol-4-yl)-2-oxopropyl phosphate <=> L-Histidinol phosphate. L-Histidinol phosphate + 2-Oxoglutarate <=> 3-(Imidazol-4-yl)-2-oxopropyl phosphate + L-Glutamate (R03243, EC 2.6.1.9). Catalysed by histidinol-phosphate aminotransferase: hisC (QMO75_11235).
Step 8: L-Histidinol phosphate => L-Histidinol. L-Histidinol phosphate + H2O <=> L-Histidinol + Orthophosphate (R03013, EC 3.1.3.15). Catalysed by histidinol-phosphatase: hisN (QMO75_13715).
Step 9: L-Histidinol => L-Histidinal. L-Histidinol + NAD+ <=> L-Histidinal + NADH + H+ (R03012, EC 1.1.1.23). Catalysed by histidinol dehydrogenase: hisD (QMO75_05685).
Step 10: L-Histidinal => L-Histidine. L-Histidinal + H2O + NAD+ <=> L-Histidine + NADH + H+ (R01163, EC 1.1.1.23). Catalysed by histidinol dehydrogenase: hisD.

Further reactions
  L-Glutamate + L-Cysteine => gamma-L-Glutamyl-L-cysteine. ATP + L-Glutamate + L-Cysteine <=> ADP + Orthophosphate + gamma-L-Glutamyl-L-cysteine (R00894, EC 6.3.2.2). Catalysed by glutamate---cysteine ligase: QMO75_10225.
  L-Histidine => Hercynine. L-Histidine + 3 S-Adenosyl-L-methionine + H+ <=> Hercynine + 3 S-Adenosyl-L-homocysteine (R01169, EC 2.1.1.44). Catalysed by L-histidine Nalpha-methyltransferase: egtD (QMO75_15910).

Modules complete in this genome
  Histidine biosynthesis, PRPP => histidine (M00026)
